Organism: Actinomadura kijaniata. Proteins placed by automatic annotation (unreviewed entries).

Member: assimilatory sulfite reductase (ferredoxin) (EC 1.8.7.1). Genes: HNR61_004518 (A0A7W3QMR8)
  hydrogen sulfide + 6 oxidized [2Fe-2S]-[ferredoxin] + 3 H2O = sulfite + 6 reduced [2Fe-2S]-[ferredoxin] + 7 H(+) [RHEA:23132]

Pathway: nitrate reduction (assimilation) (nitrogen metabolism) in Actinomadura kijaniata.
